Myo-inositol degradation into D-glucuronate in Aspergillus nomiae NRRL 13137

Class: Polyol metabolism. Proteins placed by automatic annotation (unreviewed entries).

Sub-pathway: D-glucuronate from myo-inositol
Step 1 of 1: inositol oxygenase (EC 1.13.99.1). Genes: ANOM_007053 (A0A0L1J1L0)
  myo-inositol + O2 = D-glucuronate + H2O + H(+) [RHEA:23696]
